Pseudomonas sp. THAF187a

Carbohydrate-active enzymes of this genome, by CAZy family (locus or protein name [GenBank protein]).
Taxonomy ID: 2587863
Lineage: cellular organisms; Bacteria; Pseudomonadati; Pseudomonadota; Gammaproteobacteria; Pseudomonadales; Pseudomonadaceae; Pseudomonas; unclassified Pseudomonas
Glycoside Hydrolases (GH) in 16 proteins; GlycosylTransferases (GT) in 33 proteins; Polysaccharide Lyases (PL) in 5 proteins; Carbohydrate Esterases (CE) in 3 proteins; Carbohydrate-Binding Modules (CBM) in 5 proteins

GH3 (2): FIV02_13115 (BglX) [QFT22513.1]; FIV02_07990 (NagZ) [QFT21520.1]
GH13 (1): FIV02_17930 (GtfA) [QFT23455.1]
GH23 (4): FIV02_11285 (Mltf1) [QFT22155.1]; FIV02_18115 (Mltf3) [QFT23492.1]; FIV02_01025 (Slt1) [QFT20150.1]; FIV02_07915 (Slt2) [QFT21505.1]
GH23+CBM50+CBM50+CBM50 (1): FIV02_10640 (MltD) [QFT22030.1]
GH73 (1): FIV02_15410 (FlgJ) [QFT22962.1]
GH103 (2): FIV02_20220 (Mltb1) [QFT23898.1]; FIV02_20250 (Mltb2) [QFT23904.1]
GH114 (1): FIV02_01375 [QFT20219.1]
GH166+CE21 (1): FIV02_01110 [QFT20167.1]
GH186 (1): FIV02_13110 (MdoG) [QFT22512.1]
GHnc (2): FIV02_08210 [QFT21564.1]; FIV02_20245 [QFT23903.1]
GT2 (8): FIV02_04005 [QFT20735.1]; FIV02_15655 [QFT23010.1]; FIV02_05115 [QFT20956.1]; FIV02_04030 [QFT20740.1]; FIV02_09685 [QFT21851.1]; FIV02_04010 (Wbbl1) [QFT20736.1]; FIV02_13105 (OpgH) [QFT22511.1]; FIV02_09675 (Wbbl2) [QFT21849.1]
GT2+GT2+GT2 (1): FIV02_15315 (HyaD) [QFT22943.1]
GT4 (7): FIV02_04035 (PimB) [QFT20741.1]; FIV02_09680 [QFT21850.1]; FIV02_02910 (PglJ) [QFT20523.1]; FIV02_09420 (Mgta2) [QFT21798.1]; FIV02_01135 (MshA) [QFT20172.1]; FIV02_05015 (Mgta1) [QFT20936.1]; FIV02_02880 (RfaG) [QFT20517.1]
GT9 (2): FIV02_02875 (RfaC) [QFT20516.1]; FIV02_02870 (RfaF) [QFT20515.1]
GT19 (1): FIV02_16380 (LpxB) (fragment) [QFT23147.1]
GT20 (1): FIV02_16885 (GgpS) [QFT23247.1]
GT25 (1): FIV02_02920 [QFT20525.1]
GT28 (1): FIV02_04735 (MurG) [QFT20880.1]
GT30 (1): FIV02_03025 (WaaA) [QFT20546.1]
GT51 (4): FIV02_03650 (PbpF) [QFT20668.1]; FIV02_22195 (Pbpg2) [QFT24278.1]; FIV02_18985 (MrcB) [QFT23657.1]; FIV02_02690 (MrcA) [QFT20480.1]
GT73 (1): FIV02_02930 [QFT20527.1]
GT104 (1): FIV02_12260 [QFT22346.1]
GT119 (2): FIV02_04730 (FtsW) [QFT20879.1]; FIV02_20255 (MrdB) [QFT23905.1]
GT121 (1): FIV02_02925 [QFT20526.1]
GTnc (1): FIV02_09630 [QFT21840.1]
PL5 (2): FIV02_15695 (Algl2) [QFT23018.1]; FIV02_05085 (Algl1) [QFT20950.1]
PL7 (3): FIV02_15705 (Alya3) [QFT23020.1]; FIV02_02235 (Alya1) [QFT20389.1]; FIV02_12410 (Alya2) [QFT22375.1]
CE4 (1): FIV02_14935 (PgdA) [QFT22867.1]
CE11 (1): FIV02_04765 (LpxC) [QFT20886.1]
CBM50 (4): FIV02_02015 [QFT20345.1]; FIV02_00210 [QFT19989.1]; FIV02_16285 (NlpD) [QFT23128.1]; FIV02_03130 (Amic1) [QFT20567.1]